# Valine, leucine and isoleucine biosynthesis - Pediococcus inopinatus
KEGG pathway pio00290
Organism: Pediococcus inopinatus (Prokaryotes > Bacteria > Bacilli > Pediococcus)
Projected from a reference pathway through KEGG orthologs, so not all of it need apply to this organism.
Only part of this genome's gene assignments is listed here.
Class: Metabolism > Amino acid metabolism

Reactions:
Pyruvate => (S)-2-Acetolactate. (S)-2-Acetolactate + CO2 <=> 2 Pyruvate (R00226, EC 2.2.1.6). Catalysed by acetolactate synthase I/II/III large subunit: PI20285_10925.
2-Oxobutanoate => (S)-2-Aceto-2-hydroxybutanoate. Pyruvate + 2-Oxobutanoate <=> (S)-2-Aceto-2-hydroxybutanoate + CO2 (R08648, EC 2.2.1.6). Catalysed by acetolactate synthase I/II/III large subunit: PI20285_10925.
